EMBL GEMs Schleiferia thermophila str Yellowstone: Cysteine Metabolism
Organism: Schleiferia thermophila str Yellowstone
9 reactions and 15 genes.
The model file names no subsystems; reactions are grouped by the subsystem or pathway that their identifiers have in BiGG, VMH, KEGG or MetaCyc, so a group may be only a fragment of its pathway.

1. Alanyl aminopeptidase (cys-gly), EC 3.4.13.18
   Cys-Gly + H2O => L-Cysteine + Glycine  (cytosol)
   Genes: WP_037359699.1 or WP_051889349.1 or WP_084180060.1

2. Cysteine Desulfhydrase, EC 4.4.1.8
   L-Cysteine + H2O => Hydrogen sulfide + Ammonium + Pyruvate  (cytosol)
   Genes: WP_037359174.1 or WP_037359833.1

3. Cysteine desulfurase
   L-Cysteine => L-Alanine + Sulfur  (cytosol)
   Genes: WP_051889349.1

4. Sulfate adenyltransferase, EC 2.7.7.4
   ATP + GTP + H2O + Sulfate => Adenosine 5'-phosphosulfate + GDP + Phosphate + Diphosphate  (cytosol)
   Genes: WP_037357698.1 or (WP_037356444.1 and WP_037357693.1)

5. Adenylyl-sulfate kinase, EC 2.7.1.25
   Adenosine 5'-phosphosulfate + ATP => ADP + H+ + 3'-Phosphoadenylyl sulfate  (cytosol)
   Genes: WP_037356707.1 or WP_051889364.1 or (WP_037356444.1 and WP_037357693.1)

6. Phosphoadenylyl-sulfate reductase (thioredoxin), EC 1.8.4.8
   3'-Phosphoadenylyl sulfate + Reduced thioredoxin => 2 H+ + Adenosine 3',5'-bisphosphate + Sulfite + Oxidized thioredoxin  (cytosol)
   Genes: WP_037356927.1 or WP_037358746.1

7. 3',5'-bisphosphate nucleotidase, EC 3.1.3.7
   H2O + Adenosine 3',5'-bisphosphate => AMP + Phosphate  (cytosol)
   Genes: WP_037355837.1 or WP_051889401.1

8. Sulfite reductase  NADPH2, EC 1.8.1.2
   5 H+ + 3 NADPH + Sulfite => 3 H2O + Hydrogen sulfide + 3 NADP+  (cytosol)

9. Serine O-acetyltransferase, EC 2.3.1.30
   Acetyl-CoA + L-Serine <=> O-Acetyl-L-serine + CoA  (cytosol)
   Genes: WP_037356864.1

Genes: WP_037356707.1, WP_051889364.1, WP_037356444.1, WP_037357693.1, WP_037359699.1, WP_051889349.1, WP_084180060.1, WP_037355837.1, WP_051889401.1, WP_037359174.1, WP_037359833.1, WP_037356927.1, WP_037358746.1, WP_037357698.1, WP_037356864.1